UMP biosynthesis via salvage pathway in Peribacillus muralis

Class: Pyrimidine metabolism. Proteins placed by automatic annotation (unreviewed entries).

Sub-pathway: UMP from uracil
Step 1 of 1: uracil phosphoribosyltransferase (EC 2.4.2.9). Genes: upp (ABE28_022880, A0A1B3XVF5)
  UMP + diphosphate = 5-phospho-alpha-D-ribose 1-diphosphate + uracil [RHEA:13017]

Sub-pathway: UMP from uridine
Step 1 of 1: uridine/cytidine kinase (EC 2.7.1.48). Genes: udk (ABE28_015705, A0A1B3XRL1)
  cytidine + ATP = CMP + ADP + H(+) [RHEA:24674]
  uridine + ATP = UMP + ADP + H(+) [RHEA:16825]
